Pathway: Streptomycin biosynthesis - Bacillus pacificus
KEGG pathway bpac00521
Organism: Bacillus pacificus (Prokaryotes > Bacteria > Bacilli > Bacillus)
Derived from the reference map by orthology, which does not show that the pathway is active here.
Only part of this genome's gene assignments is listed here.
Class: Metabolism > Biosynthesis of other secondary metabolites

Streptomycin is an aminocyclitol-aminoglycoside antibiotic produced by Streptomyces griseus. Streptomycin consists of aminocyclitol (streptidine), 6-deoxyhexose (streptose), and N-methyl-L-glucosamine moieties, which are formed by independent biosynthetic pathways. All of the moieties are derived from D-glucose. The streptidine moiety is synthesized via myo-inositol, which is then oxidized at C-1 and transaminated to give scyllo-inosamine. After phosphorylation, the compound is transamidinated by arginine. The same procedure is repeated at the C-3 position. The streptose moiety is made from D-glucose via a dTDP-glucose pathway. The exact biosynthetic route for the N-methyl-L-glucosamine moiety is unknown, though the biosynthetic gene cluster have been proposed.

## dTDP-L-Rha biosynthesis, Glc-1P => dTDP-L-Rha (module M00793, complete in this genome)
(1) D-Glucose 1-phosphate => dTDP-glucose. dTTP + D-Glucose 1-phosphate <=> Diphosphate + dTDP-glucose (R02328, EC 2.7.7.24). Catalysed by glucose-1-phosphate thymidylyltransferase: LMD38_20320.
(2) dTDP-glucose => dTDP-4-oxo-6-deoxy-D-glucose. dTDP-glucose <=> dTDP-4-oxo-6-deoxy-D-glucose + H2O (R06513, EC 4.2.1.46). Catalysed by dTDP-glucose 4,6-dehydratase: rfbB (LMD38_20310).
(3) dTDP-4-oxo-6-deoxy-D-glucose <=> dTDP-4-dehydro-beta-L-rhamnose (R06514, EC 5.1.3.13). Catalysed by dTDP-4-dehydrorhamnose 3,5-epimerase: rfbC (LMD38_20315).
(4) dTDP-4-dehydro-beta-L-rhamnose => dTDP-L-rhamnose. dTDP-L-rhamnose + NADP+ <=> dTDP-4-dehydro-beta-L-rhamnose + NADPH + H+ (R02777, EC 1.1.1.133). Catalysed by dTDP-4-dehydrorhamnose reductase: rfbD (LMD38_20305).

## Further reactions
- D-Glucose 1-phosphate <=> D-Glucose 6-phosphate (R08639, EC 5.4.2.2). Catalysed by phosphoglucomutase: LMD38_00555, LMD38_02245.
- 1D-myo-Inositol 3-phosphate => myo-Inositol. 1D-myo-Inositol 3-phosphate + H2O <=> myo-Inositol + Orthophosphate (R01187, EC 3.1.3.25). Catalysed by myo-inositol-1(or 4)-monophosphatase: LMD38_07325.
- D-Glucose => D-Glucose 6-phosphate. ATP + D-Glucose <=> ADP + D-Glucose 6-phosphate (R00299, EC 2.7.1.2). Catalysed by glucokinase: glcK (LMD38_05665), LMD38_16575, LMD38_17485.

## Modules complete in this genome
- dTDP-L-Rha biosynthesis, Glc-1P => dTDP-L-Rha (M00793)
